Organism: Populus trichocarpa
Source: MapMan bin assignment (PLAZA 5.0)

Genes assigned to this bin (2):
- LOC7457971 (uncharacterized LOC7457971)
- LOC7475918 (uncharacterized LOC7475918)

MapMan bin: DNA damage response > homologous recombination repair (HR) > repair factor (MDC1)
Identifier: 14.3.5
Parent bin: DNA damage response > homologous recombination repair (HR)
